Clusters of the STRING functional association network
Organism: Nematostella vectensis
Each line gives the genes, then the name.

v1g238935, v1g85611, v1g121041, v1g127712, v1g9068, v1g225239 -> Mixed, incl. NF-kappa-B/Dorsal, and Purple acid phosphatase
v1g236404, v1g198553, v1g160310, v1g234712, v1g242566, v1g244518, v1g124889, v1g248539 -> Mixed, incl. Ribosomal protein S2, and Ribosomal protein L37ae/L37e
v1g177276, v1g82156, v1g228101, v1g179073, v1g179675, v1g88924, v1g239975, v1g90374, v1g90548, v1g90973, v1g181975, v1g163681, v1g183837, v1g183894, v1g241914, v1g232588, v1g236978, v1g107098, v1g208385, v1g109836, v1g113343, v1g244414, v1g211386, v1g189628, v1g118326, v1g75756, v1g190464, v1g246109, v1g246541, v1g227398, v1g215948, v1g233533, v1g3122, v1g222088, v1g145936, v1g150310, v1g6313, v1g151545, v1g151586, v1g151912, v1g153353, v1g8812, v1g62053, v1g156386, v1g68429, v1g225868, v1g157196, v1g157286, v1g157608 -> Tricarboxylic acid cycle, and Regulation of pyruvate dehydrogenase (PDH) complex
v1g82156, v1g179073, v1g179675, v1g90548, v1g90973, v1g181975, v1g163681, v1g107098, v1g208385, v1g109836, v1g113343, v1g244414, v1g211386, v1g118326, v1g75756, v1g246109, v1g246541, v1g215948, v1g150310, v1g62053, v1g156386, v1g68429, v1g157608 -> Tricarboxylic acid cycle
v1g82156, v1g179073, v1g90548, v1g181975, v1g163681, v1g208385, v1g109836, v1g113343, v1g244414, v1g211386, v1g118326, v1g246109, v1g150310, v1g62053, v1g156386 -> Fumarate reductase complex, and CoA-ligase
v1g90548, v1g181975, v1g163681, v1g113343, v1g244414, v1g246109 -> Fumarate reductase complex, and succinate-CoA ligase (GDP-forming) activity
v1g82156, v1g179073, v1g211386, v1g150310, v1g62053 -> Citrate synthase, and Succinate dehydrogenase (ubiquinone) activity
v1g179675, v1g107098, v1g246541, v1g68429, v1g157608 -> Isocitrate lyase activity, and Citrate metabolic process
v1g177276, v1g228101, v1g90374, v1g183837, v1g183894, v1g236978, v1g189628, v1g227398, v1g233533, v1g3122, v1g222088, v1g145936, v1g6313, v1g151912, v1g153353, v1g8812, v1g157196, v1g157286 -> Dihydrolipoyl dehydrogenase complex, and acetyl-CoA biosynthetic process from pyruvate
v1g177276, v1g228101, v1g183837, v1g236978, v1g189628, v1g227398, v1g233533, v1g145936, v1g6313, v1g151912, v1g8812, v1g157196, v1g157286 -> Oxoglutarate dehydrogenase complex, and acetyl-CoA biosynthetic process from pyruvate
v1g177276, v1g236978, v1g227398, v1g233533, v1g8812 -> acetyl-CoA biosynthetic process from pyruvate
v1g90374, v1g183894, v1g3122, v1g222088, v1g153353 -> 3-methyl-2-oxobutanoate dehydrogenase (2-methylpropanoyl-transferring) activity, and Aminotransferase class IV
v1g157664, v1g159334, v1g178585, v1g86861, v1g93721, v1g205753, v1g185113, v1g166166, v1g166171, v1g103590, v1g185681, v1g229475, v1g245762, v1g235651, v1g246662, v1g173016, v1g173328, v1g173675, v1g237597, v1g139747, v1g236165, v1g248519, v1g221772, v1g222944, v1g151183 -> Citrate cycle (TCA cycle), and Oxaloacetate metabolic process
v1g157664, v1g159334, v1g178585, v1g86861, v1g166166, v1g166171, v1g103590, v1g185681, v1g229475, v1g246662, v1g173328, v1g173675, v1g237597, v1g248519, v1g222944 -> Pyruvate metabolism
v1g86861, v1g185681, v1g246662, v1g237597, v1g248519, v1g222944 -> Aspartate metabolic process, and Malate metabolic process
v1g157664, v1g166166, v1g166171, v1g103590, v1g229475 -> Phosphoenolpyruvate carboxykinase, C-terminal P-loop domain, and Enolase-like, N-terminal
v1g93721, v1g205753, v1g185113, v1g245762, v1g173016, v1g221772 -> Isocitrate metabolic process, and Iron-responsive element binding
v1g177058, v1g158372, v1g238485, v1g159029, v1g159761, v1g31531, v1g160554, v1g87200, v1g199933, v1g162417, v1g202950, v1g241240, v1g163860, v1g183697, v1g229061, v1g205125, v1g242088, v1g234745, v1g166299, v1g243086, v1g235129, v1g244238, v1g169651, v1g235350, v1g244812, v1g189712, v1g230488, v1g230495, v1g172491, v1g172607, v1g215414, v1g246951, v1g134097, v1g218112, v1g194144, v1g247895, v1g219214, v1g140679, v1g140663, v1g140661, v1g221904, v1g146162, v1g146786, v1g74095, v1g148969, v1g41088, v1g149988, v1g150703, v1g62810, v1g151057, v1g152522, v1g231584, v1g155983, v1g176677, v1g154867, v1g49843, v1g156659, v1g157247, v1g157467 -> Glycolysis, and Pentose phosphate pathway
v1g177058, v1g158372, v1g238485, v1g159029, v1g159761, v1g31531, v1g160554, v1g87200, v1g162417, v1g202950, v1g241240, v1g163860, v1g183697, v1g229061, v1g205125, v1g242088, v1g234745, v1g166299, v1g243086, v1g244238, v1g169651, v1g244812, v1g230495, v1g172491, v1g172607, v1g215414, v1g246951, v1g218112, v1g247895, v1g219214, v1g140679, v1g140663, v1g140661, v1g221904, v1g146162, v1g146786, v1g74095, v1g148969, v1g41088, v1g149988, v1g150703, v1g62810, v1g151057, v1g152522, v1g231584, v1g155983, v1g176677, v1g154867, v1g49843, v1g156659, v1g157247, v1g157467 -> Glycolysis, and Pentose-phosphate shunt
v1g177058, v1g158372, v1g238485, v1g159029, v1g31531, v1g160554, v1g87200, v1g162417, v1g202950, v1g163860, v1g183697, v1g205125, v1g242088, v1g166299, v1g243086, v1g244238, v1g244812, v1g230495, v1g172491, v1g215414, v1g246951, v1g218112, v1g247895, v1g219214, v1g140679, v1g140663, v1g140661, v1g221904, v1g146162, v1g146786, v1g74095, v1g148969, v1g41088, v1g150703, v1g62810, v1g151057, v1g152522, v1g231584, v1g155983, v1g176677, v1g154867, v1g49843, v1g156659, v1g157247, v1g157467 -> Glycolysis, and Pentose-phosphate shunt
v1g177058, v1g238485, v1g159029, v1g87200, v1g162417, v1g202950, v1g183697, v1g205125, v1g242088, v1g166299, v1g243086, v1g244238, v1g244812, v1g172491, v1g218112, v1g219214, v1g221904, v1g148969, v1g150703, v1g62810, v1g231584, v1g155983, v1g176677, v1g49843, v1g157247, v1g157467 -> Glycolysis, and Regulation of NADP metabolic process
v1g238485, v1g205125, v1g218112, v1g219214, v1g148969, v1g150703, v1g62810, v1g231584, v1g155983, v1g176677, v1g157247, v1g157467 -> Glycolysis, and Regulation of NADP metabolic process
v1g148969, v1g231584, v1g155983, v1g157247, v1g157467 -> Mixed, incl. Phosphoglycerate kinase activity, and Enolase, C-terminal TIM barrel domain
v1g238485, v1g205125, v1g218112, v1g219214, v1g150703 -> Mixed, incl. Peptidase S49, and Enolase, C-terminal TIM barrel domain
v1g177058, v1g87200, v1g162417, v1g166299, v1g243086, v1g244812, v1g172491, v1g221904 -> Insulin effects increased synthesis of Xylulose-5-Phosphate, and Glyceraldehyde 3-phosphate dehydrogenase, active site
v1g158372, v1g31531, v1g160554, v1g163860, v1g230495, v1g215414, v1g246951, v1g247895, v1g140663, v1g146786, v1g156659 -> Pentose-phosphate shunt
v1g158372, v1g31531, v1g230495, v1g215414, v1g247895, v1g146786 -> D-gluconate metabolic process, and Pentose-phosphate shunt, non-oxidative branch
v1g159761, v1g241240, v1g229061, v1g234745, v1g169651, v1g172607, v1g149988 -> Fructose and mannose metabolism
v1g199933, v1g235129, v1g235350, v1g189712, v1g230488, v1g134097, v1g194144 -> Mixed, incl. Ribokinase, and Gluconeogenesis
v1g201977, v1g243990, v1g211951, v1g145879, v1g223532 -> NADP biosynthetic process, and Ribosomal protein L9/RNase H1, N-terminal
v1g158170, v1g81576, v1g238554, v1g178461, v1g197687, v1g83002, v1g84834, v1g236455, v1g234207, v1g89573, v1g200699, v1g162049, v1g93233, v1g181936, v1g241178, v1g203293, v1g204029, v1g184037, v1g184363, v1g165248, v1g205704, v1g206063, v1g234844, v1g242678, v1g236947, v1g166823, v1g207788, v1g107308, v1g243380, v1g209120, v1g210271, v1g237177, v1g233095, v1g169978, v1g118014, v1g213342, v1g245922, v1g173380, v1g192745, v1g129467, v1g133695, v1g137645, v1g248533, v1g222453, v1g148225, v1g223749, v1g223916, v1g151981, v1g63947, v1g153499, v1g49360, v1g176873, v1g156669, v1g157094, v1g157096 -> Sulfur amino acid metabolic process, and Serine family amino acid catabolic process
v1g158170, v1g81576, v1g238554, v1g178461, v1g83002, v1g236455, v1g89573, v1g200699, v1g162049, v1g181936, v1g203293, v1g184037, v1g205704, v1g206063, v1g234844, v1g242678, v1g236947, v1g166823, v1g207788, v1g243380, v1g210271, v1g237177, v1g233095, v1g169978, v1g213342, v1g245922, v1g173380, v1g129467, v1g137645, v1g222453, v1g148225, v1g223749, v1g223916, v1g151981, v1g63947, v1g49360, v1g156669, v1g157094, v1g157096 -> One carbon pool by folate, and Sulfur amino acid metabolic process
v1g158170, v1g81576, v1g89573, v1g200699, v1g162049, v1g203293, v1g184037, v1g205704, v1g234844, v1g236947, v1g166823, v1g210271, v1g169978, v1g213342, v1g245922, v1g173380, v1g129467, v1g137645, v1g222453, v1g156669 -> One carbon pool by folate, and Glycine cleavage complex
v1g158170, v1g200699, v1g162049, v1g234844, v1g236947, v1g166823, v1g210271, v1g169978, v1g245922, v1g129467, v1g222453, v1g156669 -> One carbon pool by folate
v1g158170, v1g234844, v1g166823, v1g245922, v1g129467, v1g156669 -> Tetrahydrofolate interconversion, and Methionine synthase activity
v1g81576, v1g184037, v1g205704, v1g173380, v1g137645 -> Glycine catabolic process, and Serine binding
v1g238554, v1g178461, v1g83002, v1g236455, v1g181936, v1g206063, v1g242678, v1g207788, v1g243380, v1g237177, v1g233095, v1g148225, v1g223749, v1g223916, v1g151981, v1g63947, v1g49360, v1g157094, v1g157096 -> Methionine metabolic process, and Cys/Met metabolism PLP-dependent enzyme
v1g238554, v1g178461, v1g83002, v1g206063, v1g242678, v1g148225, v1g223749, v1g223916, v1g151981, v1g63947, v1g49360, v1g157094, v1g157096 -> Homoserine metabolic process, and Homocysteine-binding domain
v1g238554, v1g178461, v1g206063, v1g242678, v1g148225, v1g223749, v1g151981, v1g157094 -> Homoserine metabolic process, and S-methylmethionine cycle
v1g236455, v1g181936, v1g207788, v1g243380, v1g237177, v1g233095 -> S-adenosylmethionine synthetase, N-terminal, and L-tyrosine aminotransferase activity
